A KEGG organism pathway
Organism: Kaistella antarctica (Prokaryotes > Bacteria > Bacteroidota > Kaistella)
Derived from the reference map by orthology, which does not show that the pathway is active here.
Only part of this genome's gene assignments is listed here.

Reactions:
* 2-Hydroxy-6-ketononatrienedioate => 2-Hydroxy-2,4-pentadienoate. 2-Hydroxy-6-ketononatrienedioate + H2O <=> 2-Hydroxy-2,4-pentadienoate + Fumarate (R06789, EC 3.7.1.14). Catalysed by 2-hydroxy-6-oxonona-2,4-dienedioate hydrolase: mhpC_1 (NCTC13489_02242).
* Phenylacetyl-CoA => 2-(1,2-Epoxy-1,2-dihydrophenyl)acetyl-CoA. Phenylacetyl-CoA + Oxygen + NADPH + H+ <=> 2-(1,2-Epoxy-1,2-dihydrophenyl)acetyl-CoA + H2O + NADP+ (R09838, EC 1.14.13.149). Catalysed by ring-1,2-phenylacetyl-CoA epoxidase subunit PaaA: paaA (NCTC13489_02495); ring-1,2-phenylacetyl-CoA epoxidase subunit PaaC: paaC (NCTC13489_02623); ring-1,2-phenylacetyl-CoA epoxidase subunit PaaE: hmp_1 (NCTC13489_00541), hmp_2 (NCTC13489_02497).
* 2-(1,2-Epoxy-1,2-dihydrophenyl)acetyl-CoA <=> 2-Oxepin-2(3H)-ylideneacetyl-CoA (R09837, EC 5.3.3.18). Catalysed by 2-(1,2-epoxy-1,2-dihydrophenyl)acetyl-CoA isomerase: echA8_2 (NCTC13489_02621).
* 2-Oxepin-2(3H)-ylideneacetyl-CoA => 3-Oxo-5,6-dehydrosuberyl-CoA semialdehyde. 2-Oxepin-2(3H)-ylideneacetyl-CoA + H2O <=> 3-Oxo-5,6-dehydrosuberyl-CoA semialdehyde (R09836, EC 3.3.2.12). Catalysed by oxepin-CoA hydrolase / 3-oxo-5,6-dehydrosuberyl-CoA semialdehyde dehydrogenase: boxD (NCTC13489_02567).
* 3-Oxo-5,6-dehydrosuberyl-CoA semialdehyde => 3-Oxo-5,6-dehydrosuberyl-CoA. 3-Oxo-5,6-dehydrosuberyl-CoA semialdehyde + NADP+ + H2O <=> 3-Oxo-5,6-dehydrosuberyl-CoA + NADPH + H+ (R09820, EC 1.2.1.91). Catalysed by oxepin-CoA hydrolase / 3-oxo-5,6-dehydrosuberyl-CoA semialdehyde dehydrogenase: boxD.
* 3-Oxo-5,6-dehydrosuberyl-CoA => 5-Carboxy-2-pentenoyl-CoA. 3-Oxo-5,6-dehydrosuberyl-CoA + CoA <=> 5-Carboxy-2-pentenoyl-CoA + Acetyl-CoA (R09839, EC 2.3.1.223). Catalysed by 2-(1,2-epoxy-1,2-dihydrophenyl)acetyl-CoA isomerase: echA8_2.
* (3S)-3-Hydroxyadipyl-CoA => 3-Oxoadipyl-CoA. (3S)-3-Hydroxyadipyl-CoA + NAD+ <=> 3-Oxoadipyl-CoA + NADH + H+ (R06941, EC 1.1.1.157). Catalysed by 3-hydroxybutyryl-CoA dehydrogenase: fadB2 (NCTC13489_00485), paaH (NCTC13489_02619).
* 2-Hydroxy-6-oxonona-2,4-diene-1,9-dioate => Succinate + 2-Hydroxy-2,4-pentadienoate. 2-Hydroxy-2,4-pentadienoate + Succinate <=> 2-Hydroxy-6-oxonona-2,4-diene-1,9-dioate + H2O (R02603, EC 3.7.1.14). Catalysed by 2-hydroxy-6-oxonona-2,4-dienedioate hydrolase: mhpC_1.
* Phenylacetyl-CoA => Phenylacetic acid. Phenylacetyl-CoA + H2O <=> Phenylacetic acid + CoA (R09840, EC 3.1.2.-). Catalysed by acyl-CoA thioesterase: paaI (NCTC13489_02617).
* Phenylpyruvate <=> L-Phenylalanine. L-Phenylalanine + 2-Oxoglutarate <=> Phenylpyruvate + L-Glutamate (R00694, EC 2.6.1.1, 2.6.1.9). Catalysed by aspartate aminotransferase: aspC_1 (NCTC13489_00837); histidinol-phosphate aminotransferase: hisC (NCTC13489_00306).
* Phenylpyruvate => 2-Hydroxyphenylacetate. Phenylpyruvate + Oxygen <=> 2-Hydroxyphenylacetate + CO2 (R01372, EC 1.13.11.27). Catalysed by 4-hydroxyphenylpyruvate dioxygenase: hpd (NCTC13489_01434).

The pathway described above: Phenylalanine metabolism - Kaistella antarctica
KEGG pathway cant00360
Class: Metabolism > Amino acid metabolism
